L-phenylalanine degradation in Nocardioides mesophilus

Class: Amino-acid degradation. Proteins placed by automatic annotation (unreviewed entries).

Other members. Genes: fahA (H9L09_03485, A0A7G9RD38)
